# Ovarian steroidogenesis - Saimiri boliviensis boliviensis (Bolivian squirrel monkey)
KEGG pathway sbq04913
Organism: Saimiri boliviensis boliviensis (Bolivian squirrel monkey) (Eukaryotes > Animals > Mammals > Primates)
Derived from the reference map by orthology, which does not show that the pathway is active here.
Class: Organismal Systems > Endocrine system

Interactions and regulation (reference wiring, genes placed by orthology):
  Key: -> activation, -| inhibition, => induced expression, =| repressed expression, --- binding, -+- dissociation, ..> indirect effect, -/- lost interaction, ... state change.
  CGA -> LHCGR
  LHCGR -> GNAS/104652116 [GNAS]
  GNAS/104652116 [GNAS] -> ADCY1 group (ADCY1, ADCY2, ADCY3, ADCY4, ADCY5, ADCY6, ADCY7, ADCY8, ADCY9); PLA2G4F group (PLA2G4F, PLA2G4D, PLA2G4E, PLA2G4B, PLA2G4A)
  ADCY1 group -> 3',5'-Cyclic AMP
  3',5'-Cyclic AMP -> PRKACA group (PRKACA, PRKACG, PRKACB, 101034152 [PKA]); PLA2G4F group; ACOT4
  PRKACA group => STAR; 101048584 [CYP17A] (indirect effect)
  INS -> INSR
  IGF1 -> IGF1R
  CGA/FSHB -> FSHR
  FSHR -> GNAS/104652116 [GNAS]
  PRKACA group => 101051393 [CYP19A]; HSD17B2 group (HSD17B2, 101041594 [AKR1C3], 101042225 [AKR1C3], 101049957 [AKR1C3]); HSD17B1/HSD17B7 (indirect effect)

Genes:
  HSD17B1 (101042351): 17beta-estradiol 17-dehydrogenase [K00044; EC 1.1.1.62]
  ALOX5 (101031793): arachidonate 5-lipoxygenase [K00461; EC 1.13.11.34]
  101039906: cholesterol monooxygenase (side-chain-cleaving) [K00498; EC 1.14.15.6]
  101048584: steroid 17alpha-monooxygenase / 17alpha-hydroxyprogesterone deacetylase [K00512; EC 1.14.14.19, 1.14.14.32]
  ACOT4 (101029645): acyl-coenzyme A thioesterase 4 [K01068; EC 3.1.2.2]
  101041594: aldo-keto reductase family 1 member C3 isoform X2 [K04119; EC 1.1.1.51, 1.1.1.188, 1.1.1.213, 1.1.1.357]
  101042225: aldo-keto reductase family 1 member C3-like [K04119; EC 1.1.1.51, 1.1.1.188, 1.1.1.213, 1.1.1.357]
  101049957: prostaglandin-E(2) 9-reductase-like [K04119; EC 1.1.1.51, 1.1.1.188, 1.1.1.213, 1.1.1.357]
  FSHR (101036475): follicle stimulating hormone receptor [K04247]
  LHCGR (101042120): lutropin-choriogonadotropic hormone receptor [K04248]
  101034152: cAMP-dependent protein kinase catalytic subunit gamma-like [K04345; EC 2.7.11.11]
  PRKACA (101036705): cAMP-dependent protein kinase catalytic subunit alpha isoform X1 [K04345; EC 2.7.11.11]
  PRKACG (101043989): cAMP-dependent protein kinase catalytic subunit gamma isoform X1 [K04345; EC 2.7.11.11]
  PRKACB (101047300): cAMP-dependent protein kinase catalytic subunit beta isoform X1 [K04345; EC 2.7.11.11]
  INS (101038116): insulin [K04526]
  INSR (101028986): insulin receptor isoform X3 [K04527; EC 2.7.10.1]
  GNAS (101043452): guanine nucleotide-binding protein G(s) subunit alpha isoforms XLas isoform X1 [K04632]
  104652116: neuroendocrine secretory protein 55 [K04632]
  IGF1R (101039763): insulin-like growth factor 1 receptor isoform X1 [K05087; EC 2.7.10.1]
  FSHB (101041141): follitropin subunit beta [K05250]
  IGF1 (101036963): insulin-like growth factor I isoform X3 [K05459]
  BMP15 (101039221): bone morphogenetic protein 15 [K05498]
  101038217: cytochrome P450 1A1 [K07408; EC 1.14.14.1]
  101049264: cytochrome P450 1B1 [K07410; EC 1.14.14.1]
  101041470: cytochrome P450 2J2 [K07418; EC 1.14.14.1, 1.14.14.73, 1.14.14.74, 1.14.14.75]
  101051393: aromatase [K07434; EC 1.14.14.14]
  ADCY1 (101027981): adenylate cyclase type 1 isoform X1 [K08041; EC 4.6.1.1]
  ADCY2 (101043334): adenylate cyclase type 2 [K08042; EC 4.6.1.1]
  ADCY3 (101040601): adenylate cyclase type 3 [K08043; EC 4.6.1.1]
  ADCY4 (101044688): adenylate cyclase type 4 isoform X2 [K08044; EC 4.6.1.1]
  ADCY5 (101049747): adenylate cyclase type 5 isoform X1 [K08045; EC 4.6.1.1]
  ADCY6 (101037803): adenylate cyclase type 6 isoform X2 [K08046; EC 4.6.1.1]
  ADCY7 (101032672): adenylate cyclase type 7 isoform X1 [K08047; EC 4.6.1.1]
  ADCY8 (101034552): adenylate cyclase type 8 [K08048; EC 4.6.1.1]
  ADCY9 (101052034): adenylate cyclase type 9 isoform X2 [K08049; EC 4.6.1.1]
  CGA (101032263): glycoprotein hormones alpha chain isoform X2 [K08522]
  PTGS2 (101027603): prostaglandin G/H synthase 2 [K11987; EC 1.14.99.1]
  LDLR (101052112): low-density lipoprotein receptor [K12473]
  HSD17B2 (101030366): 17beta-estradiol 17-dehydrogenase / 3alpha(17beta)-hydroxysteroid dehydrogenase (NAD+) [K13368; EC 1.1.1.62, 1.1.1.239]
  HSD17B7 (101047238): 17beta-estradiol 17-dehydrogenase / 3beta-hydroxysteroid 3-dehydrogenase [K13373; EC 1.1.1.62, 1.1.1.270]
  SCARB1 (101047508): scavenger receptor class B member 1 isoform X1 [K13885]
  PLA2G4F (101036859): cytosolic phospholipase A2 zeta [K16342; EC 3.1.1.4]
  PLA2G4D (101037291): cytosolic phospholipase A2 delta [K16342; EC 3.1.1.4]
  PLA2G4E (101037621): cytosolic phospholipase A2 epsilon [K16342; EC 3.1.1.4]
  PLA2G4B (101038256): cytosolic phospholipase A2 beta isoform X1 [K16342; EC 3.1.1.4]
  PLA2G4A (101054434): cytosolic phospholipase A2 [K16342; EC 3.1.1.4]
  BMP6 (101034833): bone morphogenetic protein 6 [K16620]
  STAR (101030467): steroidogenic acute regulatory protein, mitochondrial [K16931]
